A KEGG organism pathway
Organism: Merops nubicus (carmine bee-eater) (Eukaryotes > Animals > Birds > other Telluraves)
Genes are placed on KEGG's reference pathway by orthology. The organism may not use every step.

Genes
- POLR2B (103776678): DNA-directed RNA polymerase II subunit RPB2 [K03010; EC 2.7.7.6]
- POLR2C (103770779): DNA-directed RNA polymerase II subunit RPB3 [K03011]
- POLR2J (103780999): DNA-directed RNA polymerase II subunit RPB11-a [K03008]
- POLR2D (103778999): DNA-directed RNA polymerase II subunit RPB4 [K03012]
- POLR2M (103782015): protein GRINL1A [K21987]
- POLR3B (103768799): DNA-directed RNA polymerase III subunit RPC2 [K03021; EC 2.7.7.6]
- POLR3A (103775341): DNA-directed RNA polymerase III subunit RPC1 [K03018; EC 2.7.7.6]
- POLR1C (103780474): DNA-directed RNA polymerases I and III subunit RPAC1 [K03027]
- POLR3E (103778656): DNA-directed RNA polymerase III subunit RPC5 isoform X1 [K14721]
- POLR3F (103777637): DNA-directed RNA polymerase III subunit RPC6 [K03025]
- POLR3H (103772070): DNA-directed RNA polymerase III subunit RPC8 isoform X1 [K03022]
- CRCP (103781877): DNA-directed RNA polymerase III subunit RPC9 [K25304]
- POLR1B (103771763): DNA-directed RNA polymerase I subunit RPA2 [K03002; EC 2.7.7.6]
- POLR1A (103769332): LOW QUALITY PROTEIN: DNA-directed RNA polymerase I subunit RPA1 [K02999; EC 2.7.7.6]
- POLR1F (103772637): DNA-directed RNA polymerase I subunit RPA43 [K03004]
- POLR1E (103770152): DNA-directed RNA polymerase I subunit RPA49 [K03005]
- POLR2F (103776615): DNA-directed RNA polymerases I, II, and III subunit RPABC2 [K03014]
- POLR2H (103778176): DNA-directed RNA polymerases I, II, and III subunit RPABC3 isoform X1 [K03016]
- POLR2K (103770387): DNA-directed RNA polymerases I, II, and III subunit RPABC4 [K03009]

Name of this pathway: RNA polymerase - Merops nubicus (carmine bee-eater)
KEGG pathway mnb03020
Class: Genetic Information Processing > Transcription
